# Mismatch repair - Tsukamurella tyrosinosolvens
KEGG pathway tsm03430
Organism: Tsukamurella tyrosinosolvens (Prokaryotes > Bacteria > Actinomycetota > Tsukamurella)
The steps and any description are KEGG's general ones. This genome's genes are matched to them by orthology.
Class: Genetic Information Processing > Replication and repair

## Genes
ASU32_14385: hypothetical protein [K03555]
ASU32_04815: DNA helicase PcrA [K03657; EC 5.6.2.4]
ASU32_17350: ATP-dependent DNA helicase [K03657; EC 5.6.2.4]
ASU32_17395: ATP-dependent DNA helicase [K03657; EC 5.6.2.4]
ASU32_05970: exodeoxyribonuclease VII large subunit [K03601; EC 3.1.11.6]
ASU32_05965: exodeoxyribonuclease VII small subunit [K03602; EC 3.1.11.6]
ASU32_07795: hypothetical protein [K03111]
ASU32_23630: single-stranded DNA-binding protein [K03111]
ASU32_14395: DNA polymerase III subunit alpha [K02337; EC 2.7.7.7]
ASU32_00015: DNA polymerase III subunit beta [K02338; EC 2.7.7.7]
ASU32_22680: DNA polymerase III subunit gamma/tau [K02343; EC 2.7.7.7]
ASU32_15690: DNA polymerase III subunit delta [K02340; EC 2.7.7.7]
ASU32_22070: DNA polymerase III subunit delta' [K02341; EC 2.7.7.7]
ASU32_14765: hypothetical protein [K02342; EC 2.7.7.7]
ASU32_16380: DNA ligase (NAD(+)) LigA [K01972; EC 6.5.1.2]
